Organism: Petunia axillaris
Source: MapMan bin assignment (PLAZA 5.0)

Subgroup 1 (1):
Peaxi162Scf00386g00532

Subgroup 2 (15):
Peaxi162Scf00006g00333, Peaxi162Scf00020g00421, Peaxi162Scf00045g00159, Peaxi162Scf00045g01531, Peaxi162Scf00064g01822, Peaxi162Scf00072g00074, Peaxi162Scf00167g00725, Peaxi162Scf00207g01354, Peaxi162Scf00213g00946, Peaxi162Scf00271g00733, Peaxi162Scf00444g00436, Peaxi162Scf00474g00727, Peaxi162Scf00498g00431, Peaxi162Scf00832g00022, Peaxi162Scf00954g00224

MapMan bin: Protein modification > phosphorylation > TKL protein kinase superfamily > RLCK-IX receptor-like protein kinase families
Identifier: 18.4.1.39
Parent bin: Protein modification > phosphorylation > TKL protein kinase superfamily
Child terms with annotated genes: Protein modification > phosphorylation > TKL protein kinase superfamily > RLCK-IX receptor-like protein kinase families > receptor-like protein kinase (RLCK-IXa) (1); Protein modification > phosphorylation > TKL protein kinase superfamily > RLCK-IX receptor-like protein kinase families > receptor-like protein kinase (RLCK-IXb) (15)
